Organism: Mus musculus
Source: TargetScanHuman 8.0
Method: default predictions from seed matches in 3' UTRs; a lower score predicts stronger repression; sites lie in this species' sequence aligned to the human 3' UTR, and genes are matched by the human symbol

Cumulative weighted context++ score -0.4 or lower (15):
- Ap1g1 (adaptor protein complex AP-1, gamma 1 subunit)
- C3orf18
- Camkv (CaM kinase-like vesicle-associated)
- Cuedc2 (CUE domain containing 2)
- Klf7 (Kruppel-like transcription factor 7 (ubiquitous))
- Mchr1 (melanin-concentrating hormone receptor 1)
- Meox1 (mesenchyme homeobox 1)
- Pbx1 (pre B cell leukemia homeobox 1)
- POC1B-GALNT4
- Slco3a1 (solute carrier organic anion transporter family, member 3a1)
- Tafa2 (TAFA chemokine like family member 2)
- Tmcc1 (transmembrane and coiled coil domains 1)
- Tollip (toll interacting protein)
- Yod1 (YOD1 deubiquitinase)
- Zc3h4 (zinc finger CCCH-type containing 4)

Score from -0.4 to -0.2 (35):
Sp6, Luc7l3, Rnf44, Sp1, Dgkh, Sox1, Elavl1, Lmx1a, Klf3, Dbn1, Ggt7, App, Gan, Por, ZFY, Rnf169, Septin3, Nup43, Psme3, Zfx, Pptc7, Ran, Tbc1d16, Nipbl, Dlg4,
Slitrk4, Itga9, Eya4, Rybp, Rnf214, Ppp1r13b, Mocs1, Gjc1, Mgat3, Zhx3

Score weaker than -0.2, or not scored (48):
Abraxas2, AC011484.1, ARHGAP19-SLIT1, Arhgap36, Atg9b, Cbx6, Ccnt1, Cdk16, Chic1, Cnot2, Dgcr2, Ess2, Fanca, Fbxo11, Fchsd1, Gdf6, Gon4l, Hecw2, Hnrnpa3, Ints7, Ism2, Kazn, Kctd20, Map3k9, Mef2d,
Mid2, Mmp19, Mprip, Nav1, Nfat5, Otub1, Parvb, Ptpn4, Rap1a, Rbm38, Rgp1, Rock1, RP11-644F5.10, Sbno1, Sephs1, Setbp1, Setd5, St6gal2, Tet3, Trp53inp2, Ube2f, Unc5c, Znrf2

microRNA family: miR-324-5p (seed GCAUCCC)
Members: mmu-miR-324-5p CGCAUCCCCUAGGGCAUUGGUGU
